Pathway: O-Antigen nucleotide sugar biosynthesis - Centruroides sculpturatus (bark scorpion)
KEGG pathway cscu00541
Organism: Centruroides sculpturatus (bark scorpion) (Eukaryotes > Animals > other Arthropods > Chelicerates)
The steps and any description are KEGG's general ones. This genome's genes are matched to them by orthology.
Class: Metabolism > Glycan biosynthesis and metabolism

GDP-L-Fuc biosynthesis, GDP-Man => GDP-L-Fuc (module M01016, complete in this genome):
(1) GDP-mannose => GDP-4-dehydro-6-deoxy-D-mannose. GDP-mannose <=> GDP-4-dehydro-6-deoxy-D-mannose + H2O (R00888, EC 4.2.1.47). Catalysed by GDPmannose 4,6-dehydratase: Gmd (111614489).
(2) GDP-4-dehydro-6-deoxy-D-mannose => GDP-L-fucose. GDP-L-fucose + NADP+ <=> GDP-4-dehydro-6-deoxy-D-mannose + NADPH + H+ (R05692, EC 1.1.1.271). Catalysed by GDP-L-fucose synthase: Gmer (111637158).

CMP-Neu5Ac/Neu5Gc biosynthesis, animals, UDP-GlcNAc => CMP-Neu5Ac => CMP-Neu5Gc (module M00955, partly present):
(1) UDP-N-acetyl-alpha-D-glucosamine => N-Acetyl-D-mannosamine. Reaction R00414. No gene is listed for this step.
(2) N-Acetyl-D-mannosamine => N-Acetyl-D-mannosamine 6-phosphate. Reaction R02705. No gene is listed for this step.
(3) N-Acetyl-D-mannosamine 6-phosphate <=> N-Acetylneuraminate 9-phosphate. N-Acetylneuraminate 9-phosphate + Orthophosphate <=> N-Acetyl-D-mannosamine 6-phosphate + Phosphoenolpyruvate + H2O (R04435, EC 2.5.1.56, 2.5.1.57). Catalysed by sialic acid synthase: NANS (111619307).
(4) N-Acetylneuraminate 9-phosphate => N-Acetylneuraminate. N-Acetylneuraminate 9-phosphate + H2O <=> N-Acetylneuraminate + Orthophosphate (R01805, EC 3.1.3.29). Catalysed by N-acylneuraminate-9-phosphatase: 111641541.
(5) N-Acetylneuraminate <=> CMP-N-acetylneuraminate. CTP + N-Acetylneuraminate <=> Diphosphate + CMP-N-acetylneuraminate (R01117, EC 2.7.7.43). Catalysed by N-acylneuraminate/3-deoxy-D-glycero-D-galacto-nononate cytidylyltransferase: Csas (111618601).
(6) CMP-N-acetylneuraminate => CMP-N-glycoloylneuraminate. Reaction R01115. No gene is listed for this step.

Further reactions:
- UDP-glucose => UDP-glucuronate. UDP-glucose + H2O + 2 NAD+ <=> UDP-glucuronate + 2 NADH + 2 H+ (R00286, EC 1.1.1.22). Catalysed by UDPglucose 6-dehydrogenase: sgl (111639294).
- D-Mannose 6-phosphate => 3-Deoxy-D-glycero-D-galacto-non-2-ulopyranosonate 9-phosphate. Phosphoenolpyruvate + D-Mannose 6-phosphate + H2O <=> 3-Deoxy-D-glycero-D-galacto-non-2-ulopyranosonate 9-phosphate + Orthophosphate (R11439, EC 2.5.1.132). Catalysed by sialic acid synthase: NANS.
- 3-Deoxy-D-glycero-D-galacto-non-2-ulopyranosonate => CMP-3-deoxy-D-glycero-D-galacto-non-2-ulopyranosonate. CTP + 3-Deoxy-D-glycero-D-galacto-non-2-ulopyranosonate <=> Diphosphate + CMP-3-deoxy-D-glycero-D-galacto-non-2-ulopyranosonate (R11441, EC 2.7.7.92). Catalysed by N-acylneuraminate/3-deoxy-D-glycero-D-galacto-nononate cytidylyltransferase: Csas.
- D-Mannose 1-phosphate <=> GDP-mannose. GTP + D-Mannose 1-phosphate <=> Diphosphate + GDP-mannose (R00885, EC 2.7.7.13). Catalysed by mannose-1-phosphate guanylyltransferase: Gmppa (111624308), 111637224, 111637225.
- N-Glycoloyl-neuraminate <=> CMP-N-glycoloylneuraminate. CTP + N-Glycoloyl-neuraminate <=> Diphosphate + CMP-N-glycoloylneuraminate (R04215, EC 2.7.7.43). Catalysed by N-acylneuraminate/3-deoxy-D-glycero-D-galacto-nononate cytidylyltransferase: Csas.
- Ferricytochrome b5 => Ferrocytochrome b5. NADH + 2 Ferricytochrome b5 <=> NAD+ + 2 Ferrocytochrome b5 + H+ (R00100, EC 1.6.2.2). Catalysed by cytochrome-b5 reductase: 111618436, 111635543, 111639955.
- N-Acetylneuraminate => N-Acetyl-D-mannosamine. N-Acetylneuraminate <=> N-Acetyl-D-mannosamine + Pyruvate (R01811, EC 4.1.3.3). Catalysed by N-acetylneuraminate lyase: 111622937.
- D-Glucose 1-phosphate <=> UDP-glucose. UTP + D-Glucose 1-phosphate <=> Diphosphate + UDP-glucose (R00289, EC 2.7.7.9). Catalysed by UTP--glucose-1-phosphate uridylyltransferase: 111634955, 111637744.
- N-Acetyl-alpha-D-glucosamine 1-phosphate => UDP-N-acetyl-alpha-D-glucosamine. UTP + N-Acetyl-alpha-D-glucosamine 1-phosphate <=> Diphosphate + UDP-N-acetyl-alpha-D-glucosamine (R00416, EC 2.7.7.23). Catalysed by UDP-N-acetylglucosamine/UDP-N-acetylgalactosamine diphosphorylase: 111619534, 111620878.

Modules complete in this genome:
- GDP-L-Fuc biosynthesis, GDP-Man => GDP-L-Fuc (M01016)
